Organism: Bradyrhizobium oligotrophicum S58. Proteins placed by automatic annotation (unreviewed entries).

Sub-pathway: lipid IV(A) from (3R)-3-hydroxytetradecanoyl-[acyl-carrier-protein] and UDP-N-acetyl-alpha-D-glucosamine
Step 1 of 6: acyl-[acyl-carrier-protein]--UDP-N-acetylglucosamine O-acyltransferase (EC 2.3.1.129). Genes: lpxA (S58_34630, M4Z8E8)
  a (3R)-hydroxyacyl-[ACP] + UDP-N-acetyl-alpha-D-glucosamine = a UDP-3-O-[(3R)-3-hydroxyacyl]-N-acetyl-alpha-D-glucosamine + holo-[ACP] [RHEA:67812]
Step 2 of 6: UDP-3-O-acyl-N-acetylglucosamine deacetylase (EC 3.5.1.108). Genes: lpxC (S58_19640, M4Z4W6)
  a UDP-3-O-[(3R)-3-hydroxyacyl]-N-acetyl-alpha-D-glucosamine + H2O = a UDP-3-O-[(3R)-3-hydroxyacyl]-alpha-D-glucosamine + acetate [RHEA:67816]
Step 6 of 6: tetraacyldisaccharide 4'-kinase (EC 2.7.1.130). Genes: lpxK (S58_62820, M4ZFG8)
  a lipid A disaccharide + ATP = a lipid IVA + ADP + H(+) [RHEA:67840]

Pathway: lipid IV(A) biosynthesis (glycolipid biosynthesis) in Bradyrhizobium oligotrophicum S58.
